Glutamate metabolism in Bifidobacterium longum subsp infantis BT1
Subsystem of AGORA2 Bifidobacterium longum subsp infantis BT1, a genome-scale metabolic model of Bifidobacterium longum subsp infantis BT1, version 2.01. It holds 6 reactions and 7 genes.

reaction | equation | compartment | EC | gene rule | PMID
GLUR: glutamate racemase | D-Glutamate ⇌ L-glutamate | cytosol | 5.1.1.3 | Bifidobacterium_longum_subsp_infantis_BT1__.RAST.CDS.1499 | -
GLNS: Glutamine Synthetase | ATP + L-glutamate + Ammonium → ADP + L-glutamine + H+ + phosphate | cytosol | 6.3.1.2 | Bifidobacterium_longum_subsp_infantis_BT1__.RAST.CDS.1556 or Bifidobacterium_longum_subsp_infantis_BT1__.RAST.CDS.2309 | -
GLUN: glutaminase | L-glutamine + H2O → L-glutamate + Ammonium | cytosol | 1.4.1.13, 1.4.7.1, 3.5.1.2, 3.5.1.38, 4.3.3.6, 6.3.4.2, 6.3.5.2, 6.3.5.4, 6.3.5.5 | Bifidobacterium_longum_subsp_infantis_BT1__.RAST.CDS.2172 | -
GLUDC: Glutamate Decarboxylase | L-glutamate + H+ → 4-Aminobutanoate + CO2 | cytosol | 4.1.1.15 | - | -
GLUDy: glutamate dehydrogenase (NADP) | L-glutamate + H2O + NADP+ ⇌ 2-Oxoglutarate + H+ + NADPH + Ammonium | cytosol | 1.4.1.4 | Bifidobacterium_longum_subsp_infantis_BT1__.RAST.CDS.632 | -
GLUOX: L-Glutamate:NADP+ oxidoreductase (transaminating) | 2 L-glutamate + NADP+ ⇌ 2-Oxoglutarate + L-glutamine + H+ + NADPH | cytosol | 1.4.1.13 | Bifidobacterium_longum_subsp_infantis_BT1__.RAST.CDS.2024 and Bifidobacterium_longum_subsp_infantis_BT1__.RAST.CDS.2023 | -

Genes: Bifidobacterium_longum_subsp_infantis_BT1__.RAST.CDS.1556, Bifidobacterium_longum_subsp_infantis_BT1__.RAST.CDS.2309, Bifidobacterium_longum_subsp_infantis_BT1__.RAST.CDS.632, Bifidobacterium_longum_subsp_infantis_BT1__.RAST.CDS.2172, Bifidobacterium_longum_subsp_infantis_BT1__.RAST.CDS.2024, Bifidobacterium_longum_subsp_infantis_BT1__.RAST.CDS.2023, Bifidobacterium_longum_subsp_infantis_BT1__.RAST.CDS.1499